# RNA processing > organelle machinery

Organism: Phyllostachys edulis
Source: MapMan bin assignment (PLAZA 5.0)

RNA processing > organelle machinery > ribonuclease activities (19):
- PH02Gene26462
- PH02Gene14978
- PH02Gene08719
- PH02Gene44509
- PH02Gene34201
- PH02Gene30683
- PH02Gene22522
- PH02Gene48545
- PH02Gene04993
- PH02Gene33409
- PH02Gene48479
- PH02Gene45343
- PH02Gene22668
- PH02Gene36931
- PH02Gene46991
- PH02Gene18688
- PH02Gene26112
- PH02Gene51122
- PH02Gene18356

RNA processing > organelle machinery > plastidial mRNA stabilisation (8):
PH02Gene18175, PH02Gene02455, PH02Gene46419, PH02Gene08301, PH02Gene09650, PH02Gene00666, PH02Gene41515, PH02Gene34479

RNA processing > organelle machinery > RNA modification (80):
PH02Gene10187, PH02Gene31510, PH02Gene19620, PH02Gene15744, PH02Gene22671, PH02Gene32003, PH02Gene08627, PH02Gene38063, PH02Gene33205, PH02Gene45682, PH02Gene45953, PH02Gene49133, PH02Gene41806, PH02Gene04004, PH02Gene25540, PH02Gene04479, PH02Gene16037, PH02Gene45072, PH02Gene11086, PH02Gene48478, PH02Gene46229, PH02Gene03729, PH02Gene34601, PH02Gene08116, PH02Gene06772,
PH02Gene26982, PH02Gene14916, PH02Gene45671, PH02Gene13469, PH02Gene31467, PH02Gene22159, PH02Gene06724, PH02Gene33999, PH02Gene38030, PH02Gene17111, PH02Gene27886, PH02Gene13914, PH02Gene33236, PH02Gene47671, PH02Gene21753, PH02Gene23042, PH02Gene02250, PH02Gene19375, PH02Gene04549, PH02Gene36968, PH02Gene07040, PH02Gene41104, PH02Gene46114, PH02Gene09935, PH02Gene02689,
PH02Gene04187, PH02Gene39115, PH02Gene31509, PH02Gene17641, PH02Gene23211, PH02Gene38466, PH02Gene11109, PH02Gene48428, PH02Gene30326, PH02Gene08670, PH02Gene08337, PH02Gene37517, PH02Gene20055, PH02Gene16838, PH02Gene12508, PH02Gene50605, PH02Gene14805, PH02Gene13060, PH02Gene21485, PH02Gene20362, PH02Gene44258, PH02Gene18309, PH02Gene14355, PH02Gene39064, PH02Gene05734,
PH02Gene02244, PH02Gene04449, PH02Gene15570, PH02Gene51093, PH02Gene26459

RNA processing > organelle machinery > pre-mRNA splicing (51):
PH02Gene01091, PH02Gene01482, PH02Gene02802, PH02Gene02863, PH02Gene03631, PH02Gene03765, PH02Gene03986, PH02Gene04145, PH02Gene04208, PH02Gene04513, PH02Gene04872, PH02Gene05327, PH02Gene05423, PH02Gene06027, PH02Gene07074, PH02Gene07617, PH02Gene08259, PH02Gene09325, PH02Gene09392, PH02Gene09615, PH02Gene10654, PH02Gene12283, PH02Gene13688, PH02Gene13729, PH02Gene14164,
PH02Gene15202, PH02Gene17385, PH02Gene19597, PH02Gene21089, PH02Gene22057, PH02Gene22235, PH02Gene25430, PH02Gene28705, PH02Gene31793, PH02Gene33037, PH02Gene33179, PH02Gene36153, PH02Gene36876, PH02Gene37407, PH02Gene37913, PH02Gene38741, PH02Gene39557, PH02Gene39725, PH02Gene42245, PH02Gene42611, PH02Gene45129, PH02Gene45843, PH02Gene46253, PH02Gene46357, PH02Gene47175,
PH02Gene48373

RNA processing > organelle machinery > post-transcriptional gene expression regulation (19):
- PH02Gene11991
- PH02Gene25027
- PH02Gene03224
- PH02Gene20619
- PH02Gene34991
- PH02Gene37621
- PH02Gene12247
- PH02Gene13656
- PH02Gene21458
- PH02Gene25009
- PH02Gene22950
- PH02Gene30120
- PH02Gene08676
- PH02Gene11728
- PH02Gene12900
- PH02Gene33388
- PH02Gene22506
- PH02Gene35492
- PH02Gene21318

Identifier: 16.11
Parent bin: RNA processing
Child terms with annotated genes: RNA processing > organelle machinery > ribonuclease activities (19); RNA processing > organelle machinery > plastidial mRNA stabilisation (8); RNA processing > organelle machinery > RNA modification (80); RNA processing > organelle machinery > pre-mRNA splicing (51); RNA processing > organelle machinery > post-transcriptional gene expression regulation (19)
